Organism: Faecalicatena orotica. Proteins placed by automatic annotation (unreviewed entries).

Sub-pathway: FAD from FMN
Step 1 of 1: FAD synthase (EC 2.7.7.2); riboflavin kinase (EC 2.7.1.26). Genes: A8806_101146 (A0A2Y9C9G0)
  FMN + ATP + H(+) = FAD + diphosphate [RHEA:17237]
  riboflavin + ATP = FMN + ADP + H(+) [RHEA:14357]

Pathway: FAD biosynthesis (cofactor biosynthesis) in Faecalicatena orotica.
